Organism: Halalkalibacter wakoensis JCM 9140. Proteins placed by automatic annotation (unreviewed entries).

Sub-pathway: 2-amino-4-hydroxy-6-hydroxymethyl-7,8-dihydropteridine diphosphate from 7,8-dihydroneopterin triphosphate
Step 3 of 4: dihydroneopterin aldolase (EC 4.1.2.25). Genes: JCM9140_4188 (W4Q9E4)
  7,8-dihydroneopterin = 6-hydroxymethyl-7,8-dihydropterin + glycolaldehyde [RHEA:10540]
Step 4 of 4: 2-amino-4-hydroxy-6-hydroxymethyldihydropteridine diphosphokinase (EC 2.7.6.3). Genes: JCM9140_4189 (W4Q7S4)
  6-hydroxymethyl-7,8-dihydropterin + ATP = (7,8-dihydropterin-6-yl)methyl diphosphate + AMP + H(+) [RHEA:11412]

Sub-pathway: 7,8-dihydrofolate from 2-amino-4-hydroxy-6-hydroxymethyl-7,8-dihydropteridine diphosphate and 4-aminobenzoate
Step 1 of 2: dihydropteroate synthase (EC 2.5.1.15). Genes: JCM9140_4186 (W4Q7P1)
  (7,8-dihydropterin-6-yl)methyl diphosphate + 4-aminobenzoate = 7,8-dihydropteroate + diphosphate [RHEA:19949]

Not placed at a step:
Other members. Genes: JCM9140_3586 (W4Q7W3)

Pathway: tetrahydrofolate biosynthesis (cofactor biosynthesis) in Halalkalibacter wakoensis JCM 9140.
